Central Metabolism in Brevundimonas viscosa CGMCC 1 10683
Subsystem of EMBL GEMs Brevundimonas viscosa CGMCC 1 10683, a genome-scale metabolic model of Brevundimonas viscosa CGMCC 1 10683. It holds 3 reactions and 4 genes.
The model file names no subsystems; reactions are grouped by the subsystem or pathway that their identifiers have in BiGG, VMH, KEGG or MetaCyc, so a group may be only a fragment of its pathway.

reaction | equation | compartment | EC | gene rule | PMID
Inositol 2-dehydrogenase | Myo-Inositol + NAD+ → H+ + NADH + 2-Inosose | cytosol | 1.1.1.18 | WP_092306720.1 | -
3-oxoacid CoA-transferase (Succinyl-CoA: acetoacetate) | Acetoacetate + Succinyl-CoA → Acetoacetyl-CoA + Succinate | cytosol | 2.8.3.5 | WP_092313288.1 or (WP_092313288.1 and WP_092313291.1) | -
Pyruvate,phosphate dikinase. | ATP + Phosphate + Pyruvate → AMP + H+ + Phosphoenolpyruvate + Diphosphate | cytosol | 2.7.9.1 | WP_092308826.1 | -

Genes: WP_092306720.1, WP_092313288.1, WP_092313291.1, WP_092308826.1